Organism: Dyadobacter psychrophilus. Proteins placed by automatic annotation (unreviewed entries).

Member: lipid IVA 3-deoxy-D-manno-octulosonic acid transferase (EC 2.4.99.12). Genes: SAMN05660293_03289 (A0A1T5FPW6)
  lipid IVA (E. coli) + CMP-3-deoxy-beta-D-manno-octulosonate = alpha-Kdo-(2->6)-lipid IVA (E. coli) + CMP + H(+) [RHEA:28066]

Pathway: LPS core biosynthesis (bacterial outer membrane biogenesis) in Dyadobacter psychrophilus.
